Inositol phosphate metabolism in Dermabacter sp HFH0086
Subsystem of AGORA2 Dermabacter sp HFH0086, a genome-scale metabolic model of Dermabacter sp HFH0086, version 2.01. It holds 3 reactions and 2 genes.

reaction | equation | compartment | EC | gene rule | PMID
Myo-Inositol 1-Phosphatase | H2O + 1D-myo-inositol 1-phosphate(2-) → myo-inositol + phosphate | cytosol | 3.1.3.25 | HMPREF1484_RS07080 or HMPREF1484_RS06230 | -
Myo-Inositol 3-Phosphatase | H2O + 1D-myo-inositol 3-phosphate(2-) → myo-inositol + phosphate | cytosol | 3.1.3.25 | HMPREF1484_RS07080 or HMPREF1484_RS06230 | -
Myo-Inositol 4-Phosphatase | H2O + 1D-myo-inositol 4-phosphate(2-) → myo-inositol + phosphate | cytosol | 3.1.3.25 | HMPREF1484_RS06230 or HMPREF1484_RS07080 | -